A KEGG organism pathway
Organism: Streptomyces rochei (Prokaryotes > Bacteria > Actinomycetota > Streptomyces)
Derived from the reference map by orthology, which does not show that the pathway is active here.

[Interactions and regulation (reference wiring, genes placed by orthology)]
  Key: -> activation, -| inhibition, => induced expression, =| repressed expression, --- binding, -+- dissociation, ..> indirect effect, -/- lost interaction, ... state change.
  Orthophosphate is linked to SRO_4018 [senX3] (relation type not given)
  SRO_4018 [senX3] -> SRO_0369 [regX3]/SRO_4019 [regX3] (phosphorylation)
  SRO_0369 [regX3]/SRO_4019 [regX3] => SRO_3929 [pstS]; SRO_4018 [senX3]
  Potassium cation -> SRO_1461 [kdpD]/SRO_1963 [kdpD]
  SRO_1461 [kdpD]/SRO_1963 [kdpD] -> SRO_1455 [kdpE]/SRO_1962 [kdpE] (phosphorylation)
  SRO_1455 [kdpE]/SRO_1962 [kdpE] => SRO_1459 [kdpA]; SRO_1458 [kdpB]; SRO_1457 [kdpC]
  SRO_2685 [desK]/SRO_3867 [desK]/SRO_5142 [desK] -> SRO_2684 [desR]/SRO_3866 [desR]/SRO_5141 [desR] (phosphorylation)
  SRO_2684 [desR]/SRO_3866 [desR]/SRO_5141 [desR] => SRO_0052 [FAD6]/SRO_7517 [FAD6]
  SRO_0467 [mprB]/SRO_3220 [mprB]/SRO_3954 [mprB] -> SRO_0468 [mprA]/SRO_3221 [mprA]/SRO_3955 [mprA] (phosphorylation)
  CO is linked to SRO_6868 [devS] (relation type not given)
  SRO_6868 [devS] -> SRO_6863 [devR] (phosphorylation)
  Nitric oxide is linked to SRO_6868 [devS] (relation type not given)
  SRO_0135 [mtrB]/SRO_2854 [mtrB]/SRO_4479 [mtrB] -> SRO_4478 [mtrA]/SRO_6723 [mtrA] (phosphorylation)
  SRO_4478 [mtrA]/SRO_6723 [mtrA] => SRO_3676 [dnaA]
  SRO_2228 [glnD] -> SRO_2229 [glnB]

[Genes]
  SRO_2551: NADP-dependent malic enzyme [K00027; EC 1.1.1.38]
  SRO_4531: NAD-dependent malic enzyme [K00027; EC 1.1.1.38]
  SRO_7111: hypothetical protein [K00374; EC 1.7.5.1, 1.7.99.-]
  SRO_1500: cytochrome ubiquinol oxidase subunit I [K00425; EC 7.1.1.7]
  SRO_3733: cytochrome ubiquinol oxidase subunit I [K00425; EC 7.1.1.7]
  SRO_3734: cytochrome d ubiquinol oxidase subunit II [K00426; EC 7.1.1.7]
  SRO_1232: acetyl-CoA acetyltransferase [K00626; EC 2.3.1.9]
  SRO_2438: acetyl-CoA C-acetyltransferase [K00626; EC 2.3.1.9]
  SRO_4393: acetyl-CoA acetyltransferase [K00626; EC 2.3.1.9]
  SRO_5109: acetyl-CoA acetyltransferase [K00626; EC 2.3.1.9]
  SRO_5449: acetyl-CoA acetyltransferase [K00626; EC 2.3.1.9]
  SRO_6658: acetyl-CoA acetyltransferase [K00626; EC 2.3.1.9]
  SRO_2228: [protein-PII] uridylyltransferase [K00990; EC 2.7.7.59]
  SRO_5396: alkaline phosphatase D [K01113; EC 3.1.3.1]
  SRO_6196: alkaline phosphatase [K01113; EC 3.1.3.1]
  SRO_0300: glycoside hydrolase [K01179; EC 3.2.1.4]
  SRO_0552: endoglucanase [K01179; EC 3.2.1.4]
  SRO_6566: glutaminase [K01425; EC 3.5.1.2]
  SRO_1459: potassium-transporting ATPase potassium-binding subunit [K01546]
  SRO_1458: K+-transporting ATPase ATPase B chain [K01547; EC 7.2.2.6]
  SRO_1457: potassium-transporting ATPase KdpC subunit [K01548]
  SRO_1427: CoA ester lyase [K01644; EC 4.1.3.34]
  SRO_5433: CoA ester lyase [K01644; EC 4.1.3.34]
  SRO_1140: glutamine synthetase [K01915; EC 6.3.1.2]
  SRO_5230: glutamine synthetase [K01915; EC 6.3.1.2]
  SRO_5252: glutamine synthetase [K01915; EC 6.3.1.2]
  SRO_5263: type I glutamate--ammonia ligase [K01915; EC 6.3.1.2]
  SRO_5857: glutamine synthetase [K01915; EC 6.3.1.2]
  SRO_3929: phosphate ABC transporter substrate-binding protein PstS [K02040]
  SRO_5549: heme A synthase [K02259; EC 1.17.99.9]
  SRO_2774: pilus assembly protein CpaB [K02279]
  SRO_2770: CpaF family protein [K02283; EC 7.4.2.8]
  SRO_3399: secretion protein [K02283; EC 7.4.2.8]
  SRO_3676: chromosomal replication initiator protein [K02313]
  SRO_2209: RNA polymerase sigma factor FliA [K02405]
  SRO_2765: pilus assembly protein Flp/PilA [K02651]
  SRO_2229: nitrogen regulatory protein P-II 1 [K04751]
  SRO_6848: hydrogenase [K06281; EC 1.12.99.6]
  SRO_6849: hydrogenase expression protein HypE [K06282; EC 1.12.99.6]
  SRO_1627: hydroxyisourate hydrolase [K07127; EC 3.5.2.17]
  SRO_1461: sensor histidine kinase KdpD [K07646; EC 2.7.13.3]
  SRO_1963: sensor histidine kinase KdpD [K07646; EC 2.7.13.3]
  SRO_0467: sensor histidine kinase [K07653; EC 2.7.13.3]
  SRO_3220: sensor histidine kinase [K07653; EC 2.7.13.3]
  SRO_3954: sensor histidine kinase [K07653; EC 2.7.13.3]
  SRO_0135: sensor histidine kinase [K07654; EC 2.7.13.3]
  SRO_2854: sensor histidine kinase [K07654; EC 2.7.13.3]
  SRO_4479: two-component sensor histidine kinase [K07654; EC 2.7.13.3]
  SRO_1455: DNA-binding response regulator [K07667]
  SRO_1962: DNA-binding response regulator [K07667]
  SRO_0468: DNA-binding response regulator [K07669]
  SRO_3221: DNA-binding response regulator [K07669]
  SRO_3955: DNA-binding response regulator [K07669]
  SRO_4478: two-component system response regulator [K07670]
  SRO_6723: DNA-binding response regulator [K07670]
  SRO_6868: histidine kinase [K07682; EC 2.7.13.3]
  SRO_2684: DNA-binding response regulator [K07693]
  SRO_3866: DNA-binding response regulator [K07693]
  SRO_5141: DNA-binding response regulator [K07693]
  SRO_6863: DNA-binding response regulator [K07695]
  SRO_4018: two-component sensor histidine kinase [K07768; EC 2.7.13.3]
  SRO_0369: DNA-binding response regulator [K07776]
  SRO_4019: DNA-binding response regulator [K07776]
  SRO_2685: histidine kinase [K07778; EC 2.7.13.3]
  SRO_3867: sensor histidine kinase [K07778; EC 2.7.13.3]
  SRO_5142: two-component sensor histidine kinase [K07778; EC 2.7.13.3]
  SRO_1032: dipeptidase [K08641; EC 3.4.13.22]
  SRO_1097: ABC transporter permease [K09813]
  SRO_7113: ABC transporter permease [K09813]
  SRO_1098: ABC transporter ATP-binding protein [K09814; EC 7.6.2.-]
  SRO_7112: ABC transporter ATP-binding protein [K09814; EC 7.6.2.-]
  SRO_0052: fatty acid desaturase [K10255; EC 1.14.19.23, 1.14.19.45]
  SRO_7517: fatty acid desaturase [K10255; EC 1.14.19.23, 1.14.19.45]
  SRO_3063: Crp/Fnr family transcriptional regulator [K10914]
  SRO_3414: Crp/Fnr family transcriptional regulator [K10914]
  SRO_4811: Crp/Fnr family transcriptional regulator [K10914]
  SRO_2409: C4-dicarboxylate transporter [K11103]
  SRO_5207: vancomycin resistance protein VanJ [K18353]
  SRO_0551: cellulose 1,4-beta-cellobiosidase [K19668; EC 3.2.1.91]
  SRO_3847: lantibiotic dehydratase [K20483; EC 3.13.2.4]
  SRO_3846: lanthionine synthetase [K20484; EC 3.13.2.4]
  SRO_2474: protein-tyrosine-phosphatase [K25307; EC 3.1.3.48]
  SRO_3720: low molecular weight phosphotyrosine protein phosphatase [K25307; EC 3.1.3.48]

Name of this pathway: Two-component system - Streptomyces rochei
KEGG pathway srj02020
Class: Environmental Information Processing > Signal transduction
